D-allose degradation in Tolumonas auensis DSM 9187

Class: Carbohydrate degradation. Proteins placed by automatic annotation (unreviewed entries).

Member. Genes: Tola_1971 (C4L7F4)
  D-allulose 6-phosphate = keto-D-fructose 6-phosphate [RHEA:28426]
